A KEGG organism pathway
Organism: Vanessa cardui (painted lady) (Eukaryotes > Animals > Insects > Lepidoptera)
Genes are placed on KEGG's reference pathway by orthology. The organism may not use every step.

Reaction sequence 1:
1) [Protein]-L-serine => (Xyl)1 (Ser)1. UDP-D-xylose + [Protein]-L-serine <=> UDP + G00154 (R05925, EC 2.4.2.26). Catalysed by protein xylosyltransferase: oxt (124536164).
2) (Xyl)1 (Ser)1 => (Gal)1 (Xyl)1 (Ser)1. UDP-D-galactose + G00154 <=> UDP + G00155 (R05926, EC 2.4.1.133). Catalysed by xylosylprotein 4-beta-galactosyltransferase: beta4GalT7 (124539848).
3) (Gal)1 (Xyl)1 (Ser)1 => (Gal)2 (Xyl)1 (Ser)1. UDP-D-galactose + G00155 <=> UDP + G00156 (R05927, EC 2.4.1.134). Catalysed by galactosylxylosylprotein 3-beta-galactosyltransferase: beta3GalTII (124537227).
4) (Gal)2 (Xyl)1 (Ser)1 => (Gal)2 (GlcA)1 (Xyl)1 (Ser)1. UDP-D-glucuronate + G00156 <=> UDP + G00157 (R05928, EC 2.4.1.135). Catalysed by galactosylgalactosylxylosylprotein 3-beta-glucuronosyltransferase 3: GlcAT-I (124535575).

Reaction sequence 2 (genes listed for only part of it):
1) (Gal)2 (GlcA)1 (Xyl)1 (Ser)1 => (Gal)2 (GalNAc)1 (GlcA)1 (Xyl)1 (Ser)1. Reaction R05929. No gene is listed for this step.
2) (Gal)2 (GalNAc)1 (GlcA)1 (Xyl)1 (Ser)1 => (Gal)2 (GalNAc)1 (GlcA)2 (Xyl)1 (Ser)1. UDP-D-glucuronate + G00158 <=> UDP + G00159 (R05931, EC 2.4.1.226). Catalysed by chondroitin polymerizing factor: Chpf (124540149); chondroitin sulfate synthase: Chsy (124534545).
3) (Gal)2 (GalNAc)1 (GlcA)2 (Xyl)1 (Ser)1 => (Gal)2 (GalNAc)2 (GlcA)2 (Xyl)1 (Ser)1. UDP-N-acetyl-D-galactosamine + G00159 <=> UDP + G00160 (R05932, EC 2.4.1.175). Catalysed by chondroitin polymerizing factor: Chpf; chondroitin sulfate synthase: Chsy.

Name of this pathway: Glycosaminoglycan biosynthesis - chondroitin sulfate / dermatan sulfate - Vanessa cardui (painted lady)
KEGG pathway vcd00532
Class: Metabolism > Glycan biosynthesis and metabolism

Modules complete in this genome:
* Glycosaminoglycan biosynthesis, linkage tetrasaccharide (M00057)
